# Photosynthesis > photophosphorylation > photosystem II > PS-II complex > component PsbX

Organism: Oryza sativa ssp. indica
Source: MapMan bin assignment (PLAZA 5.0)

Genes assigned to this bin (2):
- OsR498G0714939800.01
- OsR498G0305924900.01

Identifier: 1.1.1.2.12
Parent bin: Photosynthesis > photophosphorylation > photosystem II > PS-II complex
